A KEGG organism pathway
Organism: Streptomyces cyanogenus (Prokaryotes > Bacteria > Actinomycetota > Streptomyces)
The steps and any description are KEGG's general ones. This genome's genes are matched to them by orthology.

[Reaction sequence 1 (genes listed for only part of it)]
(1) Phenylacetic acid => Phenylacetyl-CoA. ATP + Phenylacetic acid + CoA <=> AMP + Diphosphate + Phenylacetyl-CoA (R02539, EC 6.2.1.30). Catalysed by phenylacetate-CoA ligase: paaK (S1361_03565).
(2) Phenylacetyl-CoA => 2-(1,2-Epoxy-1,2-dihydrophenyl)acetyl-CoA. Phenylacetyl-CoA + Oxygen + NADPH + H+ <=> 2-(1,2-Epoxy-1,2-dihydrophenyl)acetyl-CoA + H2O + NADP+ (R09838, EC 1.14.13.149). Catalysed by ring-1,2-phenylacetyl-CoA epoxidase subunit PaaA: paaA (S1361_20545); ring-1,2-phenylacetyl-CoA epoxidase subunit PaaB: paaB (S1361_20540); ring-1,2-phenylacetyl-CoA epoxidase subunit PaaC: paaC (S1361_20535); ring-1,2-phenylacetyl-CoA epoxidase subunit PaaD: paaD (S1361_20530); ring-1,2-phenylacetyl-CoA epoxidase subunit PaaE: paaE (S1361_20525).
(3) 2-(1,2-Epoxy-1,2-dihydrophenyl)acetyl-CoA <=> 2-Oxepin-2(3H)-ylideneacetyl-CoA (R09837, EC 5.3.3.18). Catalysed by 2-(1,2-epoxy-1,2-dihydrophenyl)acetyl-CoA isomerase: paaG1 (S1361_17685), paaG2 (S1361_25445).
(4) 2-Oxepin-2(3H)-ylideneacetyl-CoA => 3-Oxo-5,6-dehydrosuberyl-CoA semialdehyde. Reaction R09836. No gene is listed for this step.
(5) 3-Oxo-5,6-dehydrosuberyl-CoA semialdehyde => 3-Oxo-5,6-dehydrosuberyl-CoA. Reaction R09820. No gene is listed for this step.
(6) 3-Oxo-5,6-dehydrosuberyl-CoA => 5-Carboxy-2-pentenoyl-CoA. 3-Oxo-5,6-dehydrosuberyl-CoA + CoA <=> 5-Carboxy-2-pentenoyl-CoA + Acetyl-CoA (R09839, EC 2.3.1.223). Catalysed by 2-(1,2-epoxy-1,2-dihydrophenyl)acetyl-CoA isomerase: paaG1, paaG2.
(7) 5-Carboxy-2-pentenoyl-CoA => (3S)-3-Hydroxyadipyl-CoA. 5-Carboxy-2-pentenoyl-CoA + H2O <=> (3S)-3-Hydroxyadipyl-CoA (R06942, EC 4.2.1.17). Catalysed by enoyl-CoA hydratase: echA3 (S1361_27010).
(8) (3S)-3-Hydroxyadipyl-CoA => 3-Oxoadipyl-CoA. (3S)-3-Hydroxyadipyl-CoA + NAD+ <=> 3-Oxoadipyl-CoA + NADH + H+ (R06941, EC 1.1.1.157). Catalysed by 3-hydroxybutyryl-CoA dehydrogenase: fadB1 (S1361_04945), fadB2 (S1361_08815), paaH (S1361_20570), mmgB1 (S1361_26585), mmgB2 (S1361_32265).
(9) 3-Oxoadipyl-CoA => Succinyl-CoA. Reaction R00829. No gene is listed for this step.

[Further reactions]
* trans-Cinnamate => cis-3-(3-Carboxyethenyl)-3,5-cyclohexadiene-1,2-diol. trans-Cinnamate + Oxygen + NADH + H+ <=> cis-3-(3-Carboxyethenyl)-3,5-cyclohexadiene-1,2-diol + NAD+ (R06783, EC 1.14.12.19). Catalysed by 3-phenylpropionate/trans-cinnamate dioxygenase ferredoxin reductase component: thcD2 (S1361_11595), thcD3 (S1361_13550); 3-phenylpropionate/trans-cinnamate dioxygenase ferredoxin component: hcaC1 (S1361_07745), hcaC2 (S1361_10540).
* trans-3-Hydroxycinnamate => trans-2,3-Dihydroxycinnamate. trans-3-Hydroxycinnamate + Oxygen + NADH + H+ <=> trans-2,3-Dihydroxycinnamate + H2O + NAD+ (R06787, EC 1.14.13.127). Catalysed by 3-(3-hydroxy-phenyl)propionate hydroxylase: mhpA3 (S1361_31660).
* 4-Hydroxy-2-oxopentanoate => Acetaldehyde. Acetaldehyde + Pyruvate <=> 4-Hydroxy-2-oxopentanoate (R00750, EC 4.1.3.39). Catalysed by 4-hydroxy 2-oxovalerate aldolase: S1361_31270.
* 3-(3-Hydroxyphenyl)propanoic acid => 3-(2,3-Dihydroxyphenyl)propanoate. 3-(3-Hydroxyphenyl)propanoic acid + Oxygen + NADH + H+ <=> 3-(2,3-Dihydroxyphenyl)propanoate + H2O + NAD+ (R06786, EC 1.14.13.127). Catalysed by 3-(3-hydroxy-phenyl)propionate hydroxylase: mhpA3.
* Phenylpropanoate => cis-3-(Carboxy-ethyl)-3,5-cyclo-hexadiene-1,2-diol. Phenylpropanoate + Oxygen + NADH + H+ <=> cis-3-(Carboxy-ethyl)-3,5-cyclo-hexadiene-1,2-diol + NAD+ (R06782, EC 1.14.12.19). Catalysed by 3-phenylpropionate/trans-cinnamate dioxygenase ferredoxin reductase component: thcD2, thcD3; 3-phenylpropionate/trans-cinnamate dioxygenase ferredoxin component: hcaC1, hcaC2.
* Phenylpyruvate <=> L-Phenylalanine. L-Phenylalanine + 2-Oxoglutarate <=> Phenylpyruvate + L-Glutamate (R00694, EC 2.6.1.1, 2.6.1.9). Catalysed by aspartate aminotransferase: S1361_23285, aspC2 (S1361_31495); histidinol-phosphate aminotransferase: cobD1 (S1361_10200), hisC (S1361_11320), pat2 (S1361_19820).
* Phenylpyruvate => 2-Hydroxyphenylacetate. Phenylpyruvate + Oxygen <=> 2-Hydroxyphenylacetate + CO2 (R01372, EC 1.13.11.27). Catalysed by 4-hydroxyphenylpyruvate dioxygenase: hpd (S1361_15815).
* 2-Phenylacetamide => Phenylacetic acid. 2-Phenylacetamide + H2O <=> Phenylacetic acid + Ammonia (R02540, EC 3.5.1.4). Catalysed by amidase: aam (S1361_34480), gatA2 (S1361_34780).
* L-Phenylalanine => 2-Phenylacetamide. L-Phenylalanine + Oxygen <=> 2-Phenylacetamide + CO2 (R00698, EC 1.11.1.21). Catalysed by catalase-peroxidase: katG1 (S1361_34125), katG2 (S1361_36095).
* Phenethylamine <=> Phenylacetaldehyde. Phenethylamine + Oxygen + H2O <=> Phenylacetaldehyde + Ammonia + Hydrogen peroxide (R02613, EC 1.4.3.21, 1.4.3.4). Catalysed by monoamine oxidase: rebO (S1361_18115); primary-amine oxidase: maoI (S1361_30495).

Name of this pathway: Phenylalanine metabolism - Streptomyces cyanogenus
KEGG pathway scyg00360
Class: Metabolism > Amino acid metabolism
